D-ribose degradation in Streptomyces montanus

Class: Carbohydrate metabolism. Proteins placed by automatic annotation (unreviewed entries).

Sub-pathway: D-ribose 5-phosphate from beta-D-ribopyranose
Step 1 of 2: D-ribose pyranase (EC 5.4.99.62). Genes: rbsD (FE633_26005, A0A5R9FHV7)
  beta-D-ribopyranose = beta-D-ribofuranose [RHEA:25432]
Step 2 of 2: ribokinase (EC 2.7.1.15). Genes: rbsK (FE633_26000, A0A5R9FJI0)
  D-ribose + ATP = D-ribose 5-phosphate + ADP + H(+) [RHEA:13697]
